DTDP-L-rhamnose biosynthesis in Candidatus Galacturonatibacter soehngenii

Class: Carbohydrate biosynthesis. Proteins placed by automatic annotation (unreviewed entries).

Member: dTDP-4-dehydrorhamnose 3,5-epimerase (EC 5.1.3.13). Genes: rfbC (F7O84_11800, A0A7V7UC24)
  dTDP-4-dehydro-6-deoxy-alpha-D-glucose = dTDP-4-dehydro-beta-L-rhamnose [RHEA:16969]
Other members. Genes: rfbD (F7O84_11990, A0A7V7QKE7)
